Organism: Spirodela polyrhiza
Source: MapMan bin assignment (MapMan store resource 545)

Genes assigned to this bin (1):
- spipo4g0082200

MapMan bin: Protein homeostasis > ubiquitin-proteasome system > ubiquitin-fold protein conjugation > ubiquitin conjugation (ubiquitylation) > ubiquitin-ligase E3 activities > U-Box E3 ligase activities > bifunctional co-chaperone and E3 ubiquitin ligase (CHIP)
Identifier: 19.2.2.1.4.2.3
Parent bin: Protein homeostasis > ubiquitin-proteasome system > ubiquitin-fold protein conjugation > ubiquitin conjugation (ubiquitylation) > ubiquitin-ligase E3 activities > U-Box E3 ligase activities
